Alpha-ribazole biosynthesis in Sinorhizobium saheli

Class: Nucleoside biosynthesis. Proteins placed by automatic annotation (unreviewed entries).

Sub-pathway: alpha-ribazole from 5,6-dimethylbenzimidazole
Step 1 of 2: nicotinate-nucleotide--dimethylbenzimidazole phosphoribosyltransferase (EC 2.4.2.21). Genes: cobT (ATB98_03945, A0A178YEN2)
  5,6-dimethylbenzimidazole + nicotinate beta-D-ribonucleotide = alpha-ribazole 5'-phosphate + nicotinate + H(+) [RHEA:11196]
